Carbamoyl phosphate degradation in Desemzia incerta

Class: Metabolic intermediate metabolism. Proteins placed by automatic annotation (unreviewed entries).

Sub-pathway: CO(2) and NH(3) from carbamoyl phosphate
Step 1 of 1: carbamate kinase (EC 2.7.2.2). Genes: SAMN04488506_0828 (A0A1I5W844)
  hydrogencarbonate + NH4(+) + ATP = carbamoyl phosphate + ADP + H2O + H(+) [RHEA:10152]
